ammonia assimilation cycle III in Candidatus Gallimonas merdigallinarum
Subsystem of Gallimonas_merdigallinarum_corn_gapFilled_adapted (ParkinsonLab/Chicken_microbiome), a genome-scale metabolic model of Candidatus Gallimonas merdigallinarum. It holds 4 reactions and 1 gene.

reaction | equation | compartment | EC | gene rule | PMID
rxn31278_c0: glutamine synthetase, putative | ATP + NH3 + Undecaprenyl-diphospho-N-acetylmuramoyl-(N-acetylglucosamine)-L-alanyl-D-glutamyl-L-lysyl-D-alanyl-D-alanine -> H+ + ADP + Phosphate + Undecaprenyl-diphospho-N-acetylmuramoyl-(N-acetylglucosamine)-L-alanyl-D-glutaminyl-L-lysyl-D-alanyl-D-alanine | cytosol | 6.3.1.2 | k141_974_7868_5802 | -
rxn31279_c0: glutamine synthetase, putative | ATP + NH3 + Undecaprenyl-diphospho-N-acetylmuramoyl--N-acetylglucosamine-L-ala-D-glu-meso-2-6-diaminopimeloyl-D-ala-D-ala -> H+ + ADP + Phosphate + Undecaprenyl-diphospho-N-acetylmuramoyl-(N-acetylglucosamine)-L-alanyl-D-glutaminyl-meso-2,6-diaminopimeloyl-D-alanyl-D-alanine | cytosol | 6.3.1.2 | k141_974_7868_5802 | -
rxn00187_c0: L-Glutamate:ammonia ligase (ADP-forming) | ATP + NH3 + L-Glutamate -> H+ + ADP + Phosphate + L-Glutamine | cytosol | 6.3.1.2 | k141_974_7868_5802 | -
rxn00189_c0: L-Glutamine amidohydrolase | H2O + L-Glutamine -> NH3 + L-Glutamate | cytosol | 6.3.5.5, 2.7.2.9 | - | -